L-kynurenine degradation in Borborobacter arsenicus

Class: Amino-acid degradation. Proteins placed by automatic annotation (unreviewed entries).

Sub-pathway: L-alanine and anthranilate from L-kynurenine
Step 1 of 1: kynureninase (EC 3.7.1.3). Genes: kynU (EET67_03810, A0A432VB09)
  L-kynurenine + H2O = anthranilate + L-alanine + H(+) [RHEA:16813]
  3-hydroxy-L-kynurenine + H2O = 3-hydroxyanthranilate + L-alanine + H(+) [RHEA:25143]
